# Taurine and hypotaurine metabolism - Saccharomyces cerevisiae (budding yeast)
KEGG pathway sce00430
Organism: Saccharomyces cerevisiae (budding yeast) (Eukaryotes > Fungi > Ascomycetes > Saccharomycetes)
Class: Metabolism > Metabolism of other amino acids

## Reactions
L-Cysteate => Taurine. L-Cysteate <=> Taurine + CO2 (R01682, EC 4.1.1.15). Catalysed by glutamate decarboxylase: GAD1 (YMR250W).
L-Glutamate => 2-Oxoglutarate. L-Glutamate + NAD+ + H2O <=> 2-Oxoglutarate + Ammonia + NADH + H+ (R00243, EC 1.4.1.2). Catalysed by glutamate dehydrogenase: GDH2 (YDL215C).
Taurine => 5-L-Glutamyl-taurine. (5-L-Glutamyl)-peptide + Taurine <=> Peptide + 5-L-Glutamyl-taurine (R01687, EC 2.3.2.2). Catalysed by gamma-glutamyltranspeptidase / glutathione hydrolase: ECM38 (YLR299W).
3-Sulfino-L-alanine => Hypotaurine. 3-Sulfino-L-alanine <=> Hypotaurine + CO2 (R02466, EC 4.1.1.15). Catalysed by glutamate decarboxylase: GAD1.

## Compounds on the reference map, across all species
Pyruvate; Acetyl-CoA; L-Glutamate; 2-Oxoglutarate; Acetate; L-Alanine; Acetaldehyde; Sulfite; L-Cysteine; Acetyl phosphate; Taurine; L-Cysteate; Hypotaurine; Sulfoacetaldehyde; 3-Sulfino-L-alanine; Cysteamine; Taurocyamine; N-Phosphotaurocyamine; Taurocholate; 2-Hydroxyethanesulfonate; 5-L-Glutamyl-taurine; Aminoacetaldehyde; Sulfoacetate; Sulfoacetyl-CoA

## Related pathways
Cysteine and methionine metabolism; Cyanoamino acid metabolism; Glutathione metabolism; Pyruvate metabolism; Sulfur metabolism

## References
Cook AM and Denger K. Dissimilation of the C2 sulfonates. Arch Microbiol 179:1-6 (2002) doi:10.1007/s00203-002-0497-0
Laue H and Cook AM. Biochemical and molecular characterization of taurine:pyruvate aminotransferase from the anaerobe Bilophila wadsworthia. Eur J Biochem 267:6841-8 (2000) doi:10.1046/j.1432-1033.2000.01782.x
Ruff J et al. Sulphoacetaldehyde acetyltransferase yields acetyl phosphate: purification from Alcaligenes defragrans and gene clusters in taurine degradation. Biochem J 369:275-85 (2003) doi:10.1042/BJ20021455
Bruggemann C et al. Enzymes and genes of taurine and isethionate dissimilation in Paracoccus denitrificans. Microbiology 150:805-16 (2004) doi:10.1099/mic.0.26795-0
Denger K et al. Sulfoacetate generated by Rhodopseudomonas palustris from taurine. Arch Microbiol 182:254-8 (2004) doi:10.1007/s00203-004-0678-0
Denger K et al. Rhodococcus opacus expresses the xsc gene to utilize taurine as a carbon source or as a nitrogen source but not as a sulfur source. Microbiology 150:1859-67 (2004) doi:10.1099/mic.0.27077-0
Styp von Rekowski K et al. Isethionate as a product from taurine during nitrogen-limited growth of Klebsiella oxytoca TauN1. Arch Microbiol 183:325-30 (2005) doi:10.1007/s00203-005-0776-7
Jacobsen JG and Smith LH. Biochemistry and physiology of taurine and taurine derivatives. Physiol Rev 48:424-511 (1968) PMID:4297098
